Clusters of the STRING functional association network
Organism: Methanoregula boonei 6A8

Mixed, incl. Uncharacterised ArCR, COG2043, and KR domain: MBOO_RS02080, MBOO_RS02085, MBOO_RS02090, MBOO_RS02095, MBOO_RS02100, MBOO_RS02105, MBOO_RS02110, MBOO_RS02115, MBOO_RS14040, MBOO_RS02120, MBOO_RS02125
Uncharacterised ArCR, COG2043, and KR domain: MBOO_RS02090, MBOO_RS02095, MBOO_RS02100, MBOO_RS02105, MBOO_RS02110
Mixed, incl. Iron ion binding, and HTH ArsR-type DNA-binding domain: radC, MBOO_RS00415, MBOO_RS13325, MBOO_RS14120, MBOO_RS04135, MBOO_RS04590, Mboo_1088, MBOO_RS05695, encB, MBOO_RS05725, MBOO_RS05730, mreA, MBOO_RS05915, Mboo_1133, MBOO_RS05925, MBOO_RS05930, Mboo_1136, MBOO_RS05935, MBOO_RS06010, MBOO_RS06015, msvR, MBOO_RS06025, MBOO_RS06030, MBOO_RS07520, aglJ, MBOO_RS09385, MBOO_RS09390, MBOO_RS10850, MBOO_RS10875, MBOO_RS10880, MBOO_RS10885, MBOO_RS10890, MBOO_RS10895, MBOO_RS10915, MBOO_RS10920, cutA, MBOO_RS10955, rbr, MBOO_RS12105
Mixed, incl. Iron ion binding, and Rubredoxin-oxygen oxidoreductase: radC, MBOO_RS00415, MBOO_RS13325, MBOO_RS14120, MBOO_RS04135, MBOO_RS04590, Mboo_1088, MBOO_RS05695, encB, MBOO_RS05725, MBOO_RS05730, Mboo_1133, MBOO_RS06010, MBOO_RS06015, msvR, MBOO_RS06025, MBOO_RS06030, MBOO_RS07520, aglJ, MBOO_RS09385, MBOO_RS09390, MBOO_RS10850, MBOO_RS10875, MBOO_RS10880, MBOO_RS10885, MBOO_RS10890, MBOO_RS10895, MBOO_RS10915, MBOO_RS10920, cutA, MBOO_RS10955, rbr, MBOO_RS12105
Mixed, incl. Iron ion binding, and Rubredoxin-oxygen oxidoreductase: radC, MBOO_RS00415, MBOO_RS13325, MBOO_RS14120, MBOO_RS04135, MBOO_RS04590, Mboo_1088, MBOO_RS05695, encB, MBOO_RS05725, MBOO_RS05730, Mboo_1133, MBOO_RS06010, MBOO_RS06015, msvR, MBOO_RS06025, MBOO_RS06030, MBOO_RS07520, aglJ, MBOO_RS09385, MBOO_RS09390, MBOO_RS10875, MBOO_RS10880, MBOO_RS10955, rbr, MBOO_RS12105
Mixed, incl. Rubredoxin-like domain, and Rubredoxin-oxygen oxidoreductase: radC, MBOO_RS00415, MBOO_RS13325, MBOO_RS14120, MBOO_RS04135, MBOO_RS04590, Mboo_1133, MBOO_RS06010, MBOO_RS06015, msvR, MBOO_RS06025, MBOO_RS06030, MBOO_RS07520, aglJ, MBOO_RS09385, MBOO_RS09390, MBOO_RS10875, MBOO_RS10880, MBOO_RS10955, rbr, MBOO_RS12105
Mixed, incl. Rubredoxin-like domain, and Ferritin-like: radC, MBOO_RS00415, MBOO_RS13325, MBOO_RS14120, MBOO_RS04135, MBOO_RS04590, Mboo_1133, MBOO_RS07520, aglJ, MBOO_RS09385, MBOO_RS09390, MBOO_RS10875, MBOO_RS10880, MBOO_RS10955, rbr, MBOO_RS12105
Mixed, incl. Rubredoxin-like domain, and Iron ion transport: MBOO_RS13325, MBOO_RS14120, MBOO_RS04135, MBOO_RS04590, Mboo_1133, MBOO_RS07520, MBOO_RS10875, MBOO_RS10880, MBOO_RS10955, rbr, MBOO_RS12105
Mixed, incl. Ferritin-like, and Rubredoxin-oxygen oxidoreductase: MBOO_RS14120, MBOO_RS04135, Mboo_1133, MBOO_RS10875, MBOO_RS10880, rbr
Rubredoxin, and PRC-barrel-like superfamily: MBOO_RS13325, MBOO_RS04590, MBOO_RS07520, MBOO_RS10955, MBOO_RS12105
Mixed, incl. Rubredoxin-oxygen oxidoreductase, and Short repeat of unknown function (DUF308): MBOO_RS06010, MBOO_RS06015, msvR, MBOO_RS06025, MBOO_RS06030
Cellular iron ion homeostasis, and Winged helix-turn-helix DNA-binding: Mboo_1088, MBOO_RS05695, encB, MBOO_RS05725, MBOO_RS05730
Mixed, incl. Receptor, and TspO/MBR family: MBOO_RS10885, MBOO_RS10890, MBOO_RS10895, MBOO_RS10915, MBOO_RS10920, cutA
Mixed, incl. Pyridoxamine 5-phosphate oxidase, and Uncharacterised conserved protein UCP037373, transcriptional regulator, AF0674: mreA, MBOO_RS05915, MBOO_RS05925, MBOO_RS05930, Mboo_1136, MBOO_RS05935
Mixed, incl. Universal stress protein A family, and Sequence-specific DNA binding: MBOO_RS12875, MBOO_RS01020, MBOO_RS02765, MBOO_RS11465, MBOO_RS11470, MBOO_RS11475, MBOO_RS11485
Mostly uncharacterized, incl. Host cell, and Response to virus: MBOO_RS02355, cas1, MBOO_RS04900, MBOO_RS04905, MBOO_RS04920, MBOO_RS04925, MBOO_RS04930, MBOO_RS06965, MBOO_RS13905, MBOO_RS08625, Mboo_1654, MBOO_RS08635, MBOO_RS08640, MBOO_RS08880, MBOO_RS09930, MBOO_RS10090, MBOO_RS10730, MBOO_RS10740, MBOO_RS10745, MBOO_RS10780, MBOO_RS10785, MBOO_RS14000, MBOO_RS10800, MBOO_RS10805, MBOO_RS12775, MBOO_RS12780, MBOO_RS12785, MBOO_RS12790, MBOO_RS12800, MBOO_RS12810, MBOO_RS12815
Mostly uncharacterized, incl. Host cell, and Protein modification by small protein conjugation: MBOO_RS02355, MBOO_RS04900, MBOO_RS04905, MBOO_RS04920, MBOO_RS04925, MBOO_RS04930, MBOO_RS06965, MBOO_RS13905, MBOO_RS08880, MBOO_RS09930, MBOO_RS10090, MBOO_RS10780, MBOO_RS10785, MBOO_RS14000, MBOO_RS10800, MBOO_RS10805, MBOO_RS12775, MBOO_RS12780, MBOO_RS12785, MBOO_RS12790, MBOO_RS12800, MBOO_RS12810, MBOO_RS12815
Mixed, incl. Host cell, and Response to antibiotic: MBOO_RS02355, MBOO_RS04900, MBOO_RS04905, MBOO_RS04920, MBOO_RS04925, MBOO_RS04930, MBOO_RS09930, MBOO_RS10090, MBOO_RS10780, MBOO_RS10785, MBOO_RS14000, MBOO_RS10800, MBOO_RS10805
Mixed, incl. Host cell, and Response to antibiotic: MBOO_RS02355, MBOO_RS09930, MBOO_RS10090, MBOO_RS10780, MBOO_RS10785, MBOO_RS14000, MBOO_RS10800, MBOO_RS10805
Mixed, incl. DNA helicase activity, and Polymerase, nucleotidyl transferase domain: MBOO_RS04900, MBOO_RS04905, MBOO_RS04920, MBOO_RS04925, MBOO_RS04930
Mixed, incl. Protein modification by small protein conjugation, and Radical SAM, alpha/beta horseshoe: MBOO_RS12775, MBOO_RS12780, MBOO_RS12785, MBOO_RS12790, MBOO_RS12800, MBOO_RS12810, MBOO_RS12815
Mixed, incl. Response to virus, and Manganese ion transport: cas1, MBOO_RS08625, Mboo_1654, MBOO_RS08635, MBOO_RS08640, MBOO_RS10730, MBOO_RS10740, MBOO_RS10745
Mostly uncharacterized, incl. Inorganic anion transmembrane transporter activity, and Sulphur transport: MBOO_RS01780, MBOO_RS01855, MBOO_RS01860, MBOO_RS13770, MBOO_RS03225, MBOO_RS03230, MBOO_RS03235, MBOO_RS03245, MBOO_RS03945, amrS, MBOO_RS04860, MBOO_RS04865, crcB, crcB-2, MBOO_RS05615, MBOO_RS05620, MBOO_RS06855, MBOO_RS07580, MBOO_RS10150, MBOO_RS11110, MBOO_RS11115, amrB, MBOO_RS12330, MBOO_RS12335, MBOO_RS12340, MBOO_RS12345, MBOO_RS12350, MBOO_RS12375
Mixed, incl. Sulphur transport, and AmmeMemoRadiSam system radical SAM enzyme: MBOO_RS01780, MBOO_RS13770, MBOO_RS03225, MBOO_RS03230, MBOO_RS03235, MBOO_RS03245, MBOO_RS03945, amrS, MBOO_RS06855, MBOO_RS07580, amrB, MBOO_RS12330, MBOO_RS12335, MBOO_RS12340, MBOO_RS12345, MBOO_RS12350, MBOO_RS12375
Mixed, incl. AmmeMemoRadiSam system radical SAM enzyme, and Methyltransferase domain: MBOO_RS01780, MBOO_RS03945, amrS, MBOO_RS06855, MBOO_RS07580, amrB, MBOO_RS12330, MBOO_RS12335, MBOO_RS12340, MBOO_RS12345, MBOO_RS12350, MBOO_RS12375
Mixed, incl. Methyltransferase domain, and Zinc finger, DksA/TraR C4-type: MBOO_RS01780, MBOO_RS07580, MBOO_RS12330, MBOO_RS12335, MBOO_RS12340, MBOO_RS12345
Nucleoside binding, and RNA polymerase Rpb1, domain 5: nusA, rpoA2, MBOO_RS10055, rpoB, MBOO_RS10065
AmmeMemoRadiSam system radical SAM enzyme, and Nucleus: MBOO_RS03945, amrS, MBOO_RS06855, amrB, MBOO_RS12350
Sulphur transport, and Regulation of catabolic process: MBOO_RS13770, MBOO_RS03225, MBOO_RS03230, MBOO_RS03235, MBOO_RS03245
Mixed, incl. Inorganic anion transmembrane transporter activity, and PHP-associated: MBOO_RS01855, MBOO_RS01860, MBOO_RS04860, MBOO_RS04865, crcB, crcB-2, MBOO_RS05615, MBOO_RS05620, MBOO_RS10150, MBOO_RS11110, MBOO_RS11115
Fluoride transmembrane transport, and PHP-associated: MBOO_RS04860, MBOO_RS04865, crcB, crcB-2, MBOO_RS10150
Mostly uncharacterized, incl. NrpR repressor, and Methionine metabolic process: MBOO_RS00180, MBOO_RS02715, MBOO_RS02725, MBOO_RS02740, MBOO_RS04430, MBOO_RS04440, MBOO_RS04450, MBOO_RS04455, MBOO_RS06640, MBOO_RS06645, MBOO_RS06650, MBOO_RS06655, MBOO_RS06660, MBOO_RS08975, MBOO_RS08980, MBOO_RS08990, MBOO_RS10100, MBOO_RS10110, MBOO_RS10235, MBOO_RS10240, MBOO_RS10245, MBOO_RS11855, MBOO_RS11860, MBOO_RS11865, MBOO_RS12165, MBOO_RS12170, MBOO_RS12175
Mixed, incl. Methionine metabolic process, and Mrp, conserved site: MBOO_RS00180, MBOO_RS06640, MBOO_RS06645, MBOO_RS06650, MBOO_RS06655, MBOO_RS06660, MBOO_RS10100, MBOO_RS10110, MBOO_RS10235, MBOO_RS10240, MBOO_RS10245
Methionine metabolic process, and Zinc-finger: MBOO_RS06640, MBOO_RS06645, MBOO_RS06650, MBOO_RS06655, MBOO_RS06660
Mixed, incl. NrpR repressor, and Peptidase family M50: MBOO_RS02715, MBOO_RS02725, MBOO_RS02740, MBOO_RS04430, MBOO_RS04440, MBOO_RS04450, MBOO_RS04455, MBOO_RS11855, MBOO_RS11860, MBOO_RS11865, MBOO_RS12165, MBOO_RS12170, MBOO_RS12175
Mixed, incl. NrpR repressor, and Peptidase family M50: MBOO_RS11855, MBOO_RS11860, MBOO_RS11865, MBOO_RS12165, MBOO_RS12170, MBOO_RS12175
Mixed, incl. Polyphosphate:AMP phosphotransferase, and Helicase: MBOO_RS05465, MBOO_RS05470, MBOO_RS05475, MBOO_RS05480, pap, MBOO_RS05500, MBOO_RS05505, MBOO_RS09955, MBOO_RS09960, MBOO_RS09965, MBOO_RS11715, MBOO_RS11720, MBOO_RS11725, MBOO_RS11735, MBOO_RS11740
Mixed, incl. Polyphosphate:AMP phosphotransferase, and PLP-binding barrel: MBOO_RS05465, MBOO_RS05470, MBOO_RS05475, MBOO_RS05480, pap, MBOO_RS05500, MBOO_RS09955, MBOO_RS09960, MBOO_RS09965
Polyphosphate:AMP phosphotransferase, and 4-vinyl reductase, 4VR: MBOO_RS05480, pap, MBOO_RS05500, MBOO_RS09955
Mixed, incl. Crp-type HTH domain, and Helicase: MBOO_RS05505, MBOO_RS11715, MBOO_RS11720, MBOO_RS11725, MBOO_RS11735, MBOO_RS11740
